One subsystem of 1348632.3 (emmamglass/ProbioticsAndWomensHealth), a genome-scale metabolic model of Pseudolactococcus plantarum NBRC 100936: 8 reactions and 9 genes.
The model file names no subsystems; reactions are grouped by the subsystem or pathway that their identifiers have in BiGG, VMH, KEGG or MetaCyc, so a group may be only a fragment of its pathway.
The model names genes by KEGG entries, such as lpk:LACPI_0980. These are probably homologs, not this organism's own genes.

1. ATP:5-fluorouridine 5'-phosphotransferase, EC 2.7.1.48
   5-Fluorouridine + ATP ⇌ 5-Fluorouridine monophosphate + ADP + H+  (cytosol)
   Genes: lpk:LACPI_0980

2. ATP:5-fluorodeoxyuridine 5'-phosphotransferase, EC 2.7.1.21
   Floxuridine + ATP ⇌ 5-Fluorodeoxyuridine monophosphate + ADP + H+  (cytosol)
   Genes: lpk:LACPI_0742

3. 5'-deoxy-5-fluorocytidine aminohydrolase, EC 3.5.4.5
   5'-Deoxy-5-fluorocytidine + H2O + H+ ⇌ Doxifluridine + NH3  (cytosol)
   Genes: sagp:V193_04415 or lrn:CMV25_00480

4. 6-Methylthiopurine 5'-Monophosphate Ribonucleotide:Diphosphate Phospho-D-Ribosyltransferase, EC 2.4.2.8
   6-Methylmercaptopurine + PRPP ⇌ 6-Methylthioinosine-5'-monophosphate + PPi + H+  (cytosol)
   Genes: lpk:LACPI_0016

5. 6-Thioinosine 5'-Monophosphate:Diphosphate Phospho-D-Ribosyltransferase, EC 2.4.2.8
   Mercaptopurine + PRPP ⇌ 6-Thioinosine 5'-monophosphate + PPi + H+  (cytosol)
   Genes: lpk:LACPI_0016

6. 6-thioinosine 5'-monophosphate:NAD+ oxidoreductase, EC 1.1.1.205
   6-Thioinosine 5'-monophosphate + H2O + NAD ⇌ 6-Thioxanthine 5'-monophosphate + NADH + H+  (cytosol)
   Genes: ppq:PPSQR21_000880 or lpk:LACPI_2229

7. 6-Thioxanthine 5'-Monophosphate:L-Glutamine Amido-Ligase (Amp-Forming), EC 6.3.5.2
   H2O + ATP + L-Glutamine + 6-Thioxanthine 5'-monophosphate ⇌ 6-Thioguanosine monophosphate + PPi + AMP + L-Glutamate + 3 H+  (cytosol)
   Genes: lpk:LACPI_1310 or lpp:lpp2859

8. 6-Thioguanosine Monophosphate:Diphosphate Phospho-D-Ribosyltransferase, EC 2.4.2.8
   Thioguanine + PRPP ⇌ PPi + H+ + 6-Thioguanosine monophosphate  (cytosol)
   Genes: lpk:LACPI_0016

Genes: lpk:LACPI_0980, ppq:PPSQR21_000880, lpk:LACPI_2229, lpk:LACPI_1310, lpp:lpp2859, lpk:LACPI_0742, sagp:V193_04415, lrn:CMV25_00480, lpk:LACPI_0016

Subsystem: Drug metabolism - other enzymes